AMP biosynthesis via salvage pathway in Palleronia marisminoris

Class: Purine metabolism. Proteins placed by automatic annotation (unreviewed entries).

Sub-pathway: AMP from ADP
Step 1 of 1: adenylate kinase (EC 2.7.4.3). Genes: adk (PAM7066_02646, A0A1Y5T487)
  AMP + ATP = 2 ADP [RHEA:12973]

Sub-pathway: AMP from adenine
Step 1 of 1: adenine phosphoribosyltransferase (EC 2.4.2.7). Genes: apt (PAM7066_00914, A0A1Y5RXB3)
  AMP + diphosphate = 5-phospho-alpha-D-ribose 1-diphosphate + adenine [RHEA:16609]
